Organism: Arabidopsis thaliana
Source: MapMan bin assignment (PLAZA 5.0)

Genes assigned to this bin (6):
AT3G20930 AT5G54580 GR-RBP2 GR-RBP3 GR-RBP5 GRP4

MapMan bin: RNA processing > organelle machinery > RNA modification > C-to-U RNA editing > RNA editing factor (ORRM)
Identifier: 16.11.3.3.2
Parent bin: RNA processing > organelle machinery > RNA modification > C-to-U RNA editing
